MapMan bin: Lipid metabolism > glycerolipid biosynthesis > phosphatidylethanolamine > mitochondrial phosphatidylserine decarboxylation pathway > membrane juxtaposition-dependent route > MICOS complex > component DGS1
Species: Chenopodium quinoa
Database: MapMan bin assignment (PLAZA 5.0)
Identifier: 5.2.4.3.2.1.3
Parent bin: Lipid metabolism > glycerolipid biosynthesis > phosphatidylethanolamine > mitochondrial phosphatidylserine decarboxylation pathway > membrane juxtaposition-dependent route > MICOS complex

Genes assigned to this bin (2):
- LOC110701011 (protein DGS1, mitochondrial-like)
- LOC110736338 (protein DGS1, mitochondrial-like)
